(R)-pantothenate biosynthesis in Tardiphaga robiniae

Class: Cofactor biosynthesis. Proteins placed by automatic annotation (unreviewed entries).

Sub-pathway: (R)-pantoate from 3-methyl-2-oxobutanoate
Step 1 of 2: 3-methyl-2-oxobutanoate hydroxymethyltransferase (EC 2.1.2.11). Genes: panB (A4A58_22845, A0A161R5A4)
  (6R)-5,10-methylene-5,6,7,8-tetrahydrofolate + 3-methyl-2-oxobutanoate + H2O = 2-dehydropantoate + (6S)-5,6,7,8-tetrahydrofolate [RHEA:11824]
Step 2 of 2: 2-dehydropantoate 2-reductase (EC 1.1.1.169). Genes: A4A58_20275 (A0A161QT88), A4A58_04810 (A0A161SVA1), A4A58_08305 (A0A163ZE40), A4A58_02410 (A0A164AUA3)
  (R)-pantoate + NADP(+) = 2-dehydropantoate + NADPH + H(+) [RHEA:16233]

Sub-pathway: (R)-pantothenate from (R)-pantoate and beta-alanine
Step 1 of 1: pantoate--beta-alanine ligase (AMP-forming) (EC 6.3.2.1). Genes: panC (A4A58_29140, A0A163YU04)
  (R)-pantoate + beta-alanine + ATP = (R)-pantothenate + AMP + diphosphate + H(+) [RHEA:10912]
